Pathway: Biosynthesis of unsaturated fatty acids - Aristolochia californica
KEGG pathway acak01040
Organism: Aristolochia californica (Eukaryotes > Plants > other Core angiosperms > Birthwort family)
Projected from a reference pathway through KEGG orthologs, so not all of it need apply to this organism.
Only part of this genome's gene assignments is listed here.
Class: Metabolism > Lipid metabolism

[Reactions]
* (6Z,9Z,12Z,15Z,18Z,21Z)-3-Oxotetracosahexaenoyl-CoA => (4Z,7Z,10Z,13Z,16Z,19Z)-Docosahexaenoyl-CoA. (4Z,7Z,10Z,13Z,16Z,19Z)-Docosahexaenoyl-CoA + Acetyl-CoA <=> CoA + (6Z,9Z,12Z,15Z,18Z,21Z)-3-Oxotetracosahexaenoyl-CoA (R07937, EC 2.3.1.16). Catalysed by acetyl-CoA acyltransferase 1: 137943737, 137954966.
* (6Z,9Z,12Z,15Z,18Z)-3-Oxotetracosapentaenoyl-CoA => (4Z,7Z,10Z,13Z,16Z)-Docosapentaenoyl-CoA. (4Z,7Z,10Z,13Z,16Z)-Docosapentaenoyl-CoA + Acetyl-CoA <=> CoA + (6Z,9Z,12Z,15Z,18Z)-3-Oxotetracosapentaenoyl-CoA (R07953, EC 2.3.1.16). Catalysed by acetyl-CoA acyltransferase 1: 137943737, 137954966.
* (4Z,7Z,10Z,13Z,16Z,19Z)-Docosahexaenoyl-CoA => (4Z,7Z,10Z,13Z,16Z,19Z)-Docosahexaenoic acid. (4Z,7Z,10Z,13Z,16Z,19Z)-Docosahexaenoyl-CoA + H2O <=> CoA + (4Z,7Z,10Z,13Z,16Z,19Z)-Docosahexaenoic acid (R08180, EC 3.1.2.2). Catalysed by acyl-coenzyme A thioesterase 1/2/4: 137938869.
* Palmitoyl-CoA => Hexadecanoic acid. Palmitoyl-CoA + H2O <=> CoA + Hexadecanoic acid (R01274, EC 3.1.2.2). Catalysed by acyl-coenzyme A thioesterase 1/2/4: 137938869.
* 3-Oxostearoyl-CoA + NADPH + H+ => NADP+ + 3-Hydroxyoctadecanoyl-CoA. 3-Oxostearoyl-CoA + NADPH + H+ <=> 3-Hydroxyoctadecanoyl-CoA + NADP+ (R07759, EC 1.1.1.330). Catalysed by 17beta-estradiol 17-dehydrogenase / very-long-chain 3-oxoacyl-CoA reductase: 137953347.
* NADPH + H+ + (2E)-Octadecenoyl-CoA => Stearoyl-CoA. (2E)-Octadecenoyl-CoA + NADPH + H+ <=> Stearoyl-CoA + NADP+ (R07761, EC 1.3.1.93). Catalysed by very-long-chain enoyl-CoA reductase: 137940959.
* Oleoyl-CoA => (9Z)-Octadecenoic acid. Oleoyl-CoA + H2O <=> CoA + (9Z)-Octadecenoic acid (R08176, EC 3.1.2.2). Catalysed by acyl-coenzyme A thioesterase 1/2/4: 137938869.
* gamma-Linolenoyl-CoA => (6Z,9Z,12Z)-Octadecatrienoic acid. gamma-Linolenoyl-CoA + H2O <=> CoA + (6Z,9Z,12Z)-Octadecatrienoic acid (R08181, EC 3.1.2.2). Catalysed by acyl-coenzyme A thioesterase 1/2/4: 137938869.
* Linoleoyl-CoA => Linoleate. Linoleoyl-CoA + H2O <=> CoA + Linoleate (R08177, EC 3.1.2.2). Catalysed by acyl-coenzyme A thioesterase 1/2/4: 137938869.
* (9Z,12Z,15Z)-Octadecatrienoyl-CoA => (9Z,12Z,15Z)-Octadecatrienoic acid. (9Z,12Z,15Z)-Octadecatrienoyl-CoA + H2O <=> CoA + (9Z,12Z,15Z)-Octadecatrienoic acid (R08178, EC 3.1.2.2). Catalysed by acyl-coenzyme A thioesterase 1/2/4: 137938869.
* Stearoyl-CoA => Octadecanoic acid. Stearoyl-CoA + H2O <=> CoA + Octadecanoic acid (R08174, EC 3.1.2.2). Catalysed by acyl-coenzyme A thioesterase 1/2/4: 137938869.
* Eicosanoyl-CoA => Icosanoic acid. Eicosanoyl-CoA + H2O <=> CoA + Icosanoic acid (R08175, EC 3.1.2.2). Catalysed by acyl-coenzyme A thioesterase 1/2/4: 137938869.
* (5Z,8Z,11Z,14Z,17Z)-Icosapentaenoyl-CoA => (5Z,8Z,11Z,14Z,17Z)-Icosapentaenoic acid. (5Z,8Z,11Z,14Z,17Z)-Icosapentaenoyl-CoA + H2O <=> CoA + (5Z,8Z,11Z,14Z,17Z)-Icosapentaenoic acid (R08179, EC 3.1.2.2). Catalysed by acyl-coenzyme A thioesterase 1/2/4: 137938869.
* 8,11,14-Eicosatrienoyl-CoA => Dihomo-gamma-linolenate. 8,11,14-Eicosatrienoyl-CoA + H2O <=> CoA + Dihomo-gamma-linolenate (R08182, EC 3.1.2.2). Catalysed by acyl-coenzyme A thioesterase 1/2/4: 137938869.
* Arachidonyl-CoA => Arachidonate. Arachidonyl-CoA + H2O <=> CoA + Arachidonate (R08183, EC 3.1.2.2). Catalysed by acyl-coenzyme A thioesterase 1/2/4: 137938869.
